A KEGG organism pathway
Organism: Brachyspira hyodysenteriae ATCC 27164 (Prokaryotes > Bacteria > Spirochaetota > Brachyspira)
Derived from the reference map by orthology, which does not show that the pathway is active here.

[Reactions]
  L-Tyrosine <=> 3-(4-Hydroxyphenyl)pyruvate. L-Tyrosine + 2-Oxoglutarate <=> 3-(4-Hydroxyphenyl)pyruvate + L-Glutamate (R00734, EC 2.6.1.1, 2.6.1.9). Catalysed by aspartate aminotransferase: BHYOB78_11275, BHYOB78_11270; histidinol-phosphate aminotransferase: BHYOB78_07775, BHYOB78_05810.

Name of this pathway: Tyrosine metabolism - Brachyspira hyodysenteriae ATCC 27164
KEGG pathway bhd00350
Class: Metabolism > Amino acid metabolism
